A KEGG organism pathway
Organism: Drosophila yakuba (Eukaryotes > Animals > Insects > Diptera)
Genes are placed on KEGG's reference pathway by orthology. The organism may not use every step.

Genes:
  Dyak_GE16870: uncharacterized protein, isoform C [K06491]
  Dyak_GE17898: uncharacterized protein [K12385]
  Dyak_GE26328: uncharacterized protein [K12385]

This pathway is Virion - Ebolavirus, Lyssavirus and Morbillivirus - Drosophila yakuba.
KEGG pathway dya03265
Class: Genetic Information Processing > Information processing in viruses
